Chromatin organisation > DNA methylation > RNA-independent DNA methylation > DNA chromomethylase (CMT)
Malus domestica, MapMan bin assignment (PLAZA 5.0)

Identifier: 12.5.2.4
Parent bin: Chromatin organisation > DNA methylation > RNA-independent DNA methylation

Genes assigned to this bin (3):
- MD11G1012800
- MD03G1011100
- MD06G1022700
